# Bv1_021800_gxac targets (part 3 of 4)

Organism: Beta vulgaris
Source: PlantRegMap
Method: promoter scan with the factor's binding motif, no further support

Genes with the motif in their promoter, continued:
Bv6_148300_jcnc, Bv6_148310_mrqn, Bv6_148320_sxua, Bv6_148370_tkww, Bv6_148450_khgm, Bv6_148451z2175, Bv6_148510_uguf, Bv6_148550_ugge, Bv6_148580_houh, Bv6_148610_fkmn, Bv6_148680_pnhi, Bv6_148710_ymdr, Bv6_148810_gqfm, Bv6_148870_futo, Bv6_148880_tkgf, Bv6_148910_mfpw, Bv6_148940_eucp, Bv6_148960_jdjm, Bv6_149130_ckyx, Bv6_149160_jraq, Bv6_149291z2178, Bv6_149430_khkg, Bv6_149440_sapq, Bv6_149490_kpsy, Bv6_149500_pnnr,
Bv6_149520_refz, Bv6_149530_gmai, Bv6_149800_twmz, Bv6_149860_ywwd, Bv6_149950_gixc, Bv6_149970_dkfq, Bv6_150040_hdfh, Bv6_150060_cdis, Bv6_150090_nhyf, Bv6_150200_jgri, Bv6_150220_ucyg, Bv6_150230_cuxf, Bv6_150310_tfrg, Bv6_150360_wzmy, Bv6_150390_satn, Bv6_150391z2185, Bv6_150480_utfx, Bv6_150500_jfqg, Bv6_150520_ksif, Bv6_150540_fhmj, Bv6_150700_ghnd, Bv6_150800_auwe, Bv6_151140_nhnw, Bv6_151150_dakj, Bv6_151210_zzqf,
Bv6_151350_joze, Bv6_151380_zxiu, Bv6_151410_rtzw, Bv6_151480_jmzq, Bv6_151580_dcqi, Bv6_151610_saea, Bv6_151640_wgui, Bv6_151650_xqiq, Bv6_151730_wcto, Bv6_151740_frza, Bv6_151770_onoe, Bv6_151780_hutn, Bv6_151790_epnc, Bv6_151810_npjt, Bv6_152020_afhj, Bv6_152030_xidh, Bv6_152080_qhfm, Bv6_152140_jnrj, Bv6_152160_peke, Bv6_152250_jpeo, Bv6_152440_ipim, Bv6_152450_myxd, Bv6_152470_ayjf, Bv6_152480_unuh, Bv6_152530_mrqc,
Bv6_152560_hmiw, Bv6_152650_wmri, Bv6_152670_fiww, Bv6_152761z2198, Bv6_152830_uyyh, Bv6_152920_xnqc, Bv6_152930_rens, Bv6_153090_owqx, Bv6_153120_jstd, Bv6_153170_mqhd, Bv6_153190_ekzy, Bv6_153240_xunw, Bv6_153260_nnfj, Bv6_153270_sitd, Bv6_153310_kzwo, Bv6_153370_uiqu, Bv6_153390_qddd, Bv6_153670_nwzh, Bv6_153690_gzkk, Bv6_153840_hsdx, Bv6_153851z2204, Bv6_153890_nycq, Bv6_153990_udjq, Bv6_154030_yxie, Bv6_154040_zuof,
Bv6_154130_nawn, Bv6_154140_esyj, Bv6_154150_rckd, Bv6_154180_kpiu, Bv6_154250_dhky, Bv6_154310_ccop, Bv6_154320_zzdw, Bv6_154330_cnhx, Bv6_154340_ouza, Bv6_154480_uanp, Bv6_154500_dksz, Bv6_154560_czku, Bv6_154650_swfr, Bv6_154660_tgtg, Bv6_154680_jyzp, Bv6_154710_ftng, Bv6_154840_tduc, Bv6_154890_jepx, Bv6_154970_rzrn, Bv6_155020_ahmo, Bv6_155130_mcjf, Bv6_155140_pozo, Bv6_155210_mmuz, Bv6_155220_fokj, Bv6_155230_tfuz,
Bv6_155250_wfwx, Bv6_155270_ctiu, Bv6_155320_fduu, Bv6_155340_htwh, Bv6_155341z2209, Bv6_155400_qrdz, Bv6_155410_icyz, Bv6_155600_ggjg, Bv6_155610_hzmy, Bv6_155630_dgxc, Bv6_155681z2225, Bv6_155700_cpdc, Bv6_155710_wmxx, Bv6_155720_pauf, Bv6_155751z2229, Bv6_155860_wsia, Bv6_155910_ttqf, Bv6_155911z2232, Bv6_155920_sgpn, Bv6_155931z2233, Bv6_156000_dcjw, Bv6_156010_fnyu, Bv6_156070_styp, Bv6_156071z2237, Bv6_156080_nrwg,
Bv6_156090_wcdo, Bv6_156320_ukcu, Bv6_156381z2254, Bv6_156421z2261, Bv6_156431z2262, Bv6_156441z2263, Bv6_156450_dozk, Bv6_156470_fhht, Bv7_156580_upkh, Bv7_156610_uuer, Bv7_156620_krjq, Bv7_156650_wyxm, Bv7_156670_fzfi, Bv7_156750_mxym, Bv7_156751z2268, Bv7_156810_wcqo, Bv7_156890_amyt, Bv7_156920_acju, Bv7_157050_xfqh, Bv7_157210_ysox, Bv7_157230_ayyt, Bv7_157240_mjyd, Bv7_157501z2276, Bv7_157531z2277, Bv7_157650_ryeg,
Bv7_157740_agqd, Bv7_157770_feai, Bv7_157850_esdc, Bv7_157920_dgqr, Bv7_158070_naqm, Bv7_158170_xmwn, Bv7_158200_ynof, Bv7_158290_kdcg, Bv7_158320_xxjn, Bv7_158490_rccw, Bv7_158640_xdgs, Bv7_158660_przp, Bv7_158680_sxkq, Bv7_158741z2279, Bv7_158860_qnea, Bv7_159000_coxr, Bv7_159040_xqku, Bv7_159081z2282, Bv7_159270_gadz, Bv7_159340_dhaj, Bv7_159351z2285, Bv7_159440_zzfu, Bv7_159460_iioy, Bv7_159480_mizc, Bv7_159510_njiz,
Bv7_159530_wtfq, Bv7_159680_hdfw, Bv7_159720_timq, Bv7_159741z2288, Bv7_159810_qfye, Bv7_159890_ccnp, Bv7_159940_yqef, Bv7_159950_onqi, Bv7_160020_srar, Bv7_160030_hzqt, Bv7_160081z2292, Bv7_160151z2293, Bv7_160190_hifg, Bv7_160230_qscy, Bv7_160290_jjtn, Bv7_160360_rqht, Bv7_160510_rppq, Bv7_160580_niri, Bv7_160601z2300, Bv7_160610_imdm, Bv7_160620_koxw, Bv7_160630_wyjw, Bv7_160640_sdkg, Bv7_160680_tjji, Bv7_160710_asgy,
Bv7_160770_ufkf, Bv7_160820_tzyj, Bv7_160970_uocs, Bv7_160980_hyzw, Bv7_161020_sidy, Bv7_161030_qzxz, Bv7_161031z2303, Bv7_161031z2305, Bv7_161040_xfkw, Bv7_161100_ocxi, Bv7_161111z2309, Bv7_161120_dazp, Bv7_161131z2310, Bv7_161291z2316, Bv7_161291z2317, Bv7_161310_fwst, Bv7_161440_jmfw, Bv7_161460_yejr, Bv7_161470_pdkn, Bv7_161500_wxtj, Bv7_161620_ddad, Bv7_161670_dopo, Bv7_161761z2326, Bv7_161901z2330, Bv7_162091z2336,
Bv7_162140_kany, Bv7_162160_wscq, Bv7_162180_szrz, Bv7_162210_ifan, Bv7_162261z2339, Bv7_162270_todi, Bv7_162280_mrdh, Bv7_162290_zxhr, Bv7_162340_gxcf, Bv7_162350_hsrq, Bv7_162420_idze, Bv7_162490_nwfx, Bv7_162540_cfhs, Bv7_162550_kofy, Bv7_162740_nauo, Bv7_162750_pjxa, Bv7_162790_awaf, Bv7_162860_giwe, Bv7_162900_kfsn, Bv7_162931z2353, Bv7_163000_jpiu, Bv7_163031z2356, Bv7_163040_jgmc, Bv7_163090_qyhx, Bv7_163140_mwrf,
Bv7_163150_tchj, Bv7_163190_kgqm, Bv7_163211z2359, Bv7_163220_mwtj, Bv7_163260_qrns, Bv7_163270_hthu, Bv7_163320_iifx, Bv7_163330_nqgo, Bv7_163390_mcip, Bv7_163460_jmqz, Bv7_163491z2370, Bv7_163521z2373, Bv7_163550_hytx, Bv7_163561z2377, Bv7_163800_ayga, Bv7_163841z2384, Bv7_163900_wodc, Bv7_163920_hqef, Bv7_163930_iupo, Bv7_164000_fgsn, Bv7_164021z2399, Bv7_164021z2400, Bv7_164040_xodf, Bv7_164080_zgnq, Bv7_164130_cqoc,
Bv7_164150_rkin, Bv7_164160_fyda, Bv7_164210_nknn, Bv7_164220_dsxf, Bv7_164260_ojan, Bv7_164271z2408, Bv7_164280_ixfm, Bv7_164310_fjhf, Bv7_164481z2418, Bv7_164581z2426, Bv7_164621z2430, Bv7_164691z2434, Bv7_164700_dmzc, Bv7_164730_jaer, Bv7_164741z2437, Bv7_164801z2440, Bv7_164821z2443, Bv7_164880_gukf, Bv7_164911z2448, Bv7_164931z2449, Bv7_164950_oagk, Bv7_164960_ycmn, Bv7_164970_qzgk, Bv7_164990_amhz, Bv7_165031z2452,
Bv7_165040_demy, Bv7_165060_knnt, Bv7_165070_yfgy, Bv7_165120_hmxy, Bv7_165121z2458, Bv7_165160_acoj, Bv7_165420_skdd, Bv7_165510_xizh, Bv7_165511z2468, Bv7_165540_intm, Bv7_165580_wcaj, Bv7_165591z2472, Bv7_165621z2474, Bv7_165630_txie, Bv7_165670_jeax, Bv7_165671z2479, Bv7_165710_mpxy, Bv7_165751z2480, Bv7_165761z2482, Bv7_165780_dcxg, Bv7_165900_qdtq, Bv7_165911z2488, Bv7_165930_mpxt, Bv7_166030_ihkw, Bv7_166070_adiu,
Bv7_166090_ukmq, Bv7_166100_gmtn, Bv7_166150_sitx, Bv7_166220_cfri, Bv7_166251z2508, Bv7_166290_surq, Bv7_166310_uusq, Bv7_166320_afzd, Bv7_166360_krek, Bv7_166370_muaf, Bv7_166520_jxcy, Bv7_166550_odhm, Bv7_166630_ngxp, Bv7_166660_uiiq, Bv7_166680_zegj, Bv7_166700_eojz, Bv7_166741z2525, Bv7_166770_odtk, Bv7_166790_ejcj, Bv7_166830_myoe, Bv7_166850_sqkr, Bv7_166900_gtxg, Bv7_166920_tahs, Bv7_167000_mfsx, Bv7_167060_xxzd,
Bv7_167071z2537, Bv7_167111z2540, Bv7_167160_cfkz, Bv7_167190_znxq, Bv7_167200_yxrt, Bv7_167290_qjdn, Bv7_167400_gtyj, Bv7_167410_ftyd, Bv7_167421z2550, Bv7_167470_wauz, Bv7_167480_hucm, Bv7_167540_piao, Bv7_167550_cfuw, Bv7_167600_zstn, Bv7_167720_pooj, Bv7_167760_ufpc, Bv7_167801z2561, Bv7_167870_iqgj, Bv7_167930_jcux, Bv7_167961z2565, Bv7_168080_iwiz, Bv7_168100_tunx, Bv7_168170_xerf, Bv7_168230_qydw, Bv7_168240_dacu,
Bv7_168260_jzca, Bv7_168290_dfwo, Bv7_168320_sfpa, Bv7_168390_patx, Bv7_168400_fxkp, Bv7_168410_kxwi, Bv7_168610_xxjt, Bv7_168730_hdpa, Bv7_168800_ojti, Bv7_168810_genp, Bv7_168840_doqn, Bv7_168940_pnhe, Bv7_168950_qfxt, Bv7_168960_shew, Bv7_169200_gwjf, Bv7_169260_ezym, Bv7_169300_gtws, Bv7_169350_wpqt, Bv7_169380_pwoh, Bv7_169460_ujyx, Bv7_169560_fstc, Bv7_169570_rjcq, Bv7_169630_gsed, Bv7_169660_whaq, Bv7_169700_ytqs,
Bv7_169770_oqer, Bv7_169800_iirz, Bv7_169820_jyzt, Bv7_169950_mjpg, Bv7_169970_mkqe, Bv7_170050_zqes, Bv7_170140_ezik, Bv7_170160_ucpy, Bv7_170200_zfta, Bv7_170390_iege, Bv7_170410_zhgp, Bv7_170440_ahzs, Bv7_170500_erng, Bv7_170610_mkwz, Bv7_170710_qnds, Bv7_170760_soum, Bv7_170840_xzyx, Bv7_170900_cfsu, Bv7_170910_tctt, Bv7_170920_rwnw, Bv7_170980_nmfk, Bv7_171050_ygdn, Bv7_171120_hmqc, Bv7_171140_qwks, Bv7_171150_hihf,
Bv7_171210_khso, Bv7_171220_tryj, Bv7_171320_ttug, Bv7_171350_paia, Bv7_171360_pdto, Bv7_171450_itwi, Bv7_171460_mico, Bv7_171550_gsdo, Bv7_171570_ogds, Bv7_171610_sytp, Bv7_171770_njoz, Bv7_171800_gxyf, Bv7_171870_jtso, Bv7_171871z2594, Bv7_171920_nkcu, Bv7_171930_dtjm, Bv7_171960_oyyq, Bv7_172020_nuoh, Bv7_172140_dekw, Bv7_172180_srfz, Bv7_172270_hkxi, Bv7_172330_zcms, Bv7_172340_kzsr, Bv7_172390_gqix, Bv7_172400_xdjr,
Bv7_172470_unsc, Bv7_172520_nwsy, Bv7_172550_rtry, Bv7_172570_ifcz, Bv7_172600_yjeg, Bv7_172730_dapw, Bv7_172770_chra, Bv7_172800_uqiw, Bv7_172810_hgfi, Bv7_172840_rzwd, Bv7_172880_jzon, Bv7_172910_myap, Bv7_172940_ttsp, Bv7_172980_iiao, Bv7_173000_dxsd, Bv7_173010_zyzr, Bv7_173070_cfud, Bv7_173090_nqux, Bv7_173130_kpec, Bv7_173180_hfct, Bv7_173210_cfoj, Bv7_173310_xfth, Bv7_173320_ntcj, Bv7_173420_tcjm, Bv7_173430_ytoz,
Bv7_173620_ffuo, Bv7_173760_dtio, Bv7_173790_iwno, Bv7_173800_yxri, Bv7_173820_jrwk, Bv7_173860_cmin, Bv7_173891z2602, Bv7_173930_nmpy, Bv7_173940_axnz, Bv7_173970_ugxo, Bv7_174010_xeyg, Bv7_174030_anqs, Bv7_174130_yqca, Bv7_174150_pckw, Bv7_174200_gsdp, Bv7_174330_dohp, Bv7_174430_ipgp, Bv7_174450_prka, Bv7_174570_xuji, Bv7_174640_oqha, Bv7_174840_mtfs, Bv7_174910_mfuu, Bv7_175000_xpyt, Bv7_175070_pizd, Bv7_175160_upkn,
Bv7_175210_umzf, Bv7_175240_wdfm, Bv7_175270_mhgi, Bv7_175340_tffp, Bv7_175370_wxrn, Bv7_175480_ducj, Bv7_175590_ysma, Bv7_175600_ajws, Bv7_175780_nahy, Bv7_175790_dsuf, Bv7_175821z2604, Bv7_175970_spry, Bv7_176230_duwy, Bv7_176250_tnsi, Bv7_176430_keje, Bv7_176460_ajqf, Bv7_176500_mkgx, Bv7_176510_ecpj, Bv7_176660_tgia, Bv7_176731z2607, Bv7_176770_rsyi, Bv7_176780_srgi, Bv7_176800_ejmr, Bv7_176830_aktj, Bv7_176850_adwu,
Bv7_176860_dyfr, Bv7_176880_osta, Bv7_176940_irqf, Bv7_177060_azqq, Bv7_177071z2615, Bv7_177280_cxjf, Bv7_177330_jhay, Bv7_177360_rasf, Bv7_177361z2622, Bv7_177370_dhkf, Bv7_177381z2627, Bv7_177400_eiok, Bv7_177420_qnsu, Bv7_177620_jcem, Bv7_177630_tcya, Bv7_177640_aesm, Bv7_177760_timw, Bv7_177790_pnzw, Bv7_177830_tprw, Bv7_177860_gzfm, Bv7_177870_mfrm, Bv7_177910_cdct, Bv7_177920_rjka, Bv7_177930_dhte, Bv7_177990_otyh,
Bv7_178030_xpot, Bv7_178080_ocxa, Bv7_178120_qhro, Bv7_178160_maqt, Bv7_178180_woqd, Bv7_178201z2643, Bv7_178210_cpiz, Bv7_178241z2644, Bv7_178300_dxhn, Bv7_178360_wgnf, Bv7_178401z2648, Bv7_178420_xsah, Bv7_178450_wica, Bv7_178530_cfct, Bv7_178580_waxn, Bv7_178660_afxq, Bv7_178690_yshc, Bv7_178700_mioy, Bv7_178810_exct, Bv7_178840_cuuc, Bv7_178850_ydce, Bv7_178880_ojmm, Bv7_178901z2655, Bv7_178930_gaco, Bv7_178940_gaua,
Bv7_178980_sehn, Bv7_179000_xsrk, Bv7_179050_nrmz, Bv7_179080_meon, Bv7_179090_riyd, Bv7_179100_itjc, Bv7_179220_afmk, Bv7_179240_iamf, Bv7_179250_rkam, Bv7_179260_jgzz, Bv7_179270_tieg, Bv7_179380_grse, Bv7_179411z2661, Bv7_179500_kggs, Bv7_179630_xghz, Bv7_179700_sicn, Bv7_179710_ttrm, Bv7_179720_isdo, Bv7_179730_pddx, Bv7_179740_ztyh, Bv7_179760_tmaj, Bv7_179860_muam, Bv7_179920_fifo, Bv7_179931z2671, Bv7_179940_qwhw,
Bv7_179950_yosk, Bv7_180000_eoqx, Bv7_180020_dtgp, Bv7_180030_xdyq, Bv7_180070_zhzf, Bv7_180090_oxsk, Bv7_180110_twtm, Bv7_180141z2683, Bv7_180210_mxfx, Bv7_180400_mhwt, Bv7_180491z2688, Bv7_180491z2689, Bv7_180540_gszh, Bv7_180550_gecx, Bv7_180581z2694, Bv7_180660_uadm, Bv7_180680_krdf, Bv7_180700_emck, Bv7_180711z2699, Bv7_180740_skhs, Bv7_180741z2701, Bv7_180820_auit, Bv8_180900_cygy, Bv8_180950_cidq, Bv8_180970_ioka,
Bv8_180980_ezxd, Bv8_181040_gqru, Bv8_181200_pssw, Bv8_181420_xgoj, Bv8_181440_dgqf, Bv8_181500_eudj, Bv8_181570_drqn, Bv8_181770_mesg, Bv8_181900_nuhp, Bv8_181960_esru, Bv8_182040_csfp, Bv8_182130_qwne, Bv8_182140_hsxp, Bv8_182380_cpjk, Bv8_182410_opag, Bv8_182440_wcrt, Bv8_182470_rroc, Bv8_182590_swpc, Bv8_182620_hwpt, Bv8_182640_kmni, Bv8_182660_gzjr, Bv8_182670_eagm, Bv8_182680_iuha, Bv8_182700_fodo, Bv8_182720_cpes,
Bv8_182730_xryi, Bv8_182841z2706, Bv8_182990_afqo, Bv8_183040_oqud, Bv8_183070_ddgi, Bv8_183120_camk, Bv8_183220_jwww, Bv8_183240_pyss, Bv8_183400_cwam, Bv8_183410_mkra, Bv8_183560_pofo, Bv8_183640_szyh, Bv8_183730_khaj, Bv8_183841z2711, Bv8_183960_tfxc, Bv8_183991z2714, Bv8_184100_yxkh, Bv8_184130_kpyd, Bv8_184131z2717, Bv8_184140_peou, Bv8_184210_wnzz, Bv8_184220_kdni, Bv8_184230_jmho, Bv8_184260_wumg, Bv8_184290_nogz,
Bv8_184360_ryex, Bv8_184450_xrsh, Bv8_184560_skzy, Bv8_184640_rhoc, Bv8_184700_kzzh, Bv8_184750_sczi, Bv8_184810_schf, Bv8_184830_ufws, Bv8_184840_snsh, Bv8_184850_ywxc, Bv8_185010_gksh, Bv8_185120_ngyr, Bv8_185190_wyik, Bv8_185220_npsn, Bv8_185250_oakx, Bv8_185350_coot, Bv8_185360_aafo, Bv8_185390_yzry, Bv8_185440_anjo, Bv8_185461z2730, Bv8_185490_otdo, Bv8_185500_kafk, Bv8_185600_pnuk, Bv8_185660_wzje, Bv8_185730_uwzp,
Bv8_185810_kdqu, Bv8_185850_kohn, Bv8_185901z2735, Bv8_185901z2736, Bv8_185950_rpwf, Bv8_186000_dpty, Bv8_186020_dxkg, Bv8_186100_oxxt, Bv8_186200_nsez, Bv8_186210_hitf, Bv8_186220_smue, Bv8_186260_zefw, Bv8_186280_dhxf, Bv8_186340_kajj, Bv8_186360_okkj, Bv8_186420_ciup, Bv8_186510_trnw, Bv8_186520_kqec, Bv8_186550_zfas, Bv8_186590_nhea, Bv8_186621z2745, Bv8_186650_iaui, Bv8_186660_wsdu, Bv8_186670_xtpt, Bv8_186690_yagj,
Bv8_186700_yijx, Bv8_186720_sdhx, Bv8_186800_effo, Bv8_186820_khtm, Bv8_186830_radx, Bv8_186851z2749, Bv8_186890_hjzp, Bv8_187050_mizi, Bv8_187140_egsw, Bv8_187141z2760, Bv8_187250_hseo, Bv8_187251z2765, Bv8_187320_jypn, Bv8_187340_kfht, Bv8_187350_jzap, Bv8_187390_kazr, Bv8_187431z2776, Bv8_187440_uxas, Bv8_187461z2777, Bv8_187500_zong, Bv8_187561z2780, Bv8_187580_sdyx, Bv8_187610_aduu, Bv8_187611z2784, Bv8_187670_auze,
Bv8_187710_ezen, Bv8_187770_ecoi, Bv8_187850_yega, Bv8_187900_xsch, Bv8_187910_woqj, Bv8_187941z2806, Bv8_187951z2807, Bv8_187970_taqm, Bv8_187990_zxui, Bv8_187991z2809, Bv8_187991z2810, Bv8_188031z2816, Bv8_188060_syot, Bv8_188090_jgre, Bv8_188100_npza, Bv8_188121z2823, Bv8_188130_uqyq, Bv8_188140_iwdd, Bv8_188210_uujd, Bv8_188240_hajk, Bv8_188310_mhzu, Bv8_188320_rief, Bv8_188370_zuky, Bv8_188380_rtpf, Bv8_188421z2831,
Bv8_188421z2834, Bv8_188421z2835, Bv8_188430_iqnu, Bv8_188441z2837, Bv8_188600_ctnt, Bv8_188641z2846, Bv8_188660_cozx, Bv8_188680_ihts, Bv8_188710_gcgj, Bv8_188770_fhez, Bv8_188790_dwqn, Bv8_188820_pifa, Bv8_188850_epef, Bv8_188881z2853, Bv8_188910_smhz, Bv8_188960_tmqu, Bv8_189010_mgok, Bv8_189071z2858, Bv8_189180_fing, Bv8_189200_fttc, Bv8_189210_mtet, Bv8_189250_dxcj, Bv8_189270_mezy, Bv8_189301z2867, Bv8_189340_keyu,
Bv8_189370_jzmm, Bv8_189430_iiqo, Bv8_189440_fsfj, Bv8_189451z2872, Bv8_189480_coem, Bv8_189660_pqak, Bv8_189690_oyke, Bv8_189710_kyop, Bv8_189721z2882, Bv8_189740_hpkn, Bv8_189811z2891, Bv8_189811z2892, Bv8_189820_tpit, Bv8_189850_xiwp, Bv8_189890_nhiz, Bv8_190030_tehe, Bv8_190060_osyg, Bv8_190130_cgtc, Bv8_190160_ecxq, Bv8_190180_ktgn, Bv8_190331z2900, Bv8_190331z2901, Bv8_190331z2903, Bv8_190331z2904, Bv8_190340_eqhx,
Bv8_190360_mmfa, Bv8_190421z2906, Bv8_190470_fhpe, Bv8_190490_cgqx, Bv8_190510_hnhm, Bv8_190650_zzhs, Bv8_190680_oogs, Bv8_190690_smpi, Bv8_190860_wgte, Bv8_190940_hrft, Bv8_191050_msor, Bv8_191090_uxhh, Bv8_191140_ytsx, Bv8_191150_rxjw, Bv8_191160_aguf, Bv8_191240_hiik, Bv8_191260_kdgk, Bv8_191370_hhak, Bv8_191390_hcgd, Bv8_191400_nexe, Bv8_191540_zwaw, Bv8_191700_ekyr, Bv8_191720_rffy, Bv8_191760_rhxh, Bv8_191770_qmen,
Bv8_191810_uewr, Bv8_191830_hadg, Bv8_191890_zdcr, Bv8_191920_uxfr, Bv8_191950_cokp, Bv8_191980_qwhh, Bv8_192080_zqmf, Bv8_192210_tktu, Bv8_192240_pkmt, Bv8_192300_qdso, Bv8_192340_gejc, Bv8_192490_aptk, Bv8_192540_jktu, Bv8_192630_anyr, Bv8_192640_zmkx, Bv8_192810_ggph, Bv8_192820_kcsn, Bv8_192870_sxer, Bv8_192900_ktya, Bv8_192920_rkwh, Bv8_192990_fxix, Bv8_193000_jmzj, Bv8_193020_mqet, Bv8_193070_ndmu, Bv8_193110_hnuk,
Bv8_193170_cnng, Bv8_193180_ojzz, Bv8_193230_mege, Bv8_193330_uyjt, Bv8_193370_seom, Bv8_193490_muhf, Bv8_193520_xmno, Bv8_193570_nkfe, Bv8_193810_nuih, Bv8_193850_jacx, Bv8_194060_eeyd, Bv8_194270_pgiq, Bv8_194290_cqmc, Bv8_194520_eojt, Bv8_194590_gutq, Bv8_194640_twjq, Bv8_194650_ymjn, Bv8_194690_hcdq, Bv8_194850_rqtm, Bv8_194940_kcmh, Bv8_195030_xfag, Bv8_195060_aerq, Bv8_195190_oipq, Bv8_195240_dpnt, Bv8_195250_eeyi,
Bv8_195350_qjaj, Bv8_195400_mhad, Bv8_195410_iqhg, Bv8_195450_qzus, Bv8_195490_fzee, Bv8_195511z2936, Bv8_195640_njig, Bv8_195650_xhzi, Bv8_195660_pnxf, Bv8_195710_nkmo, Bv8_195790_xrun, Bv8_196000_myhn, Bv8_196020_xzwq, Bv8_196050_jfue, Bv8_196220_fuaa, Bv8_196230_oohx, Bv8_196250_rxmu, Bv8_196260_ukur, Bv8_196280_fzrz, Bv8_196300_qtoy, Bv8_196350_pmrj, Bv8_196410_ikia, Bv8_196420_nanq, Bv8_196430_kwiu, Bv8_196480_thcc,
Bv8_196620_aedg, Bv8_196750_hqcg, Bv8_196780_gare, Bv8_196990_guwj, Bv8_197060_nehz, Bv8_197080_ncun, Bv8_197120_adyu, Bv8_197140_dtot, Bv8_197150_tysy, Bv8_197310_ydqs, Bv8_197320_jsud, Bv8_197350_tqrq, Bv8_197380_otqh, Bv8_197530_spet, Bv8_197600_wfpy, Bv8_197620_cngg, Bv8_197690_cgew, Bv8_197920_ekmt, Bv8_197930_mcjc, Bv8_197961z2942, Bv8_198030_nykx, Bv8_198140_dhpx, Bv8_198210_szdr, Bv8_198340_syfe, Bv8_198370_pqfr,
Bv8_198490_jydq, Bv8_198530_exqd, Bv8_198560_hgot, Bv8_198610_rfoi, Bv8_198620_mxzc, Bv8_198650_okeh, Bv8_198690_ehns, Bv8_198850_yjyh, Bv8_198860_ncni, Bv8_198990_pccp, Bv8_199010_hfkh, Bv8_199060_znkf, Bv8_199070_myoq, Bv8_199080_piqm, Bv8_199100_krhj, Bv8_199110_cuct, Bv8_199120_xwzj, Bv8_199190_fyks, Bv8_199250_rgnt, Bv8_199270_qpxd, Bv8_199290_gmra, Bv8_199370_ouqu, Bv8_199420_cywd, Bv8_199440_kipn, Bv8_199520_sjwr,
Bv8_199530_hdrr, Bv8_199540_tmgz, Bv8_199580_esia, Bv8_199670_xxjw, Bv8_199790_stmg, Bv8_199910_tqwf, Bv8_199920_tgst, Bv8_200060_ohoa, Bv8_200080_ieqp, Bv8_200090_inix, Bv8_200120_jgck, Bv8_200140_nwdg, Bv8_200210_uzdz, Bv8_200240_opoe, Bv8_200260_ooud, Bv8_200270_rdid, Bv8_200310_hrqa, Bv8_200511z2957, Bv8_200540_naog, Bv8_200550_susx, Bv8_200571z2958, Bv8_200660_fnro, Bv8_200680_gmst, Bv8_200720_dyyk, Bv8_200761z2969,
Bv8_200780_mszu, Bv8_200810_ymkd, Bv8_200941z2971, Bv8_200960_gasq, Bv8_200961z2972, Bv8_201011z2974, Bv8_201011z2976, Bv8_201070_sxhr, Bv8_201111z2980, Bv8_201130_imok, Bv8_201181z2987, Bv8_201181z2989, Bv8_201190_wjpn, Bv8_201200_fgfn, Bv8_201210_jhaa, Bv8_201220_hxfs, Bv8_201240_kgsx, Bv8_201260_fhnf, Bv8_201270_itun, Bv8_201320_uhez, Bv8_201370_azqe, Bv8_201390_ozzg, Bv8_201561z2991, Bv8_201570_nkzk, Bv8_201670_oaqg,
Bv8_201690_zahi, Bv8_201760_fqjo, Bv8_201800_asue, Bv8_201820_oans, Bv8_201830_dama, Bv8_201860_sdcm, Bv8_201880_wqtc, Bv8_201890_jwdi, Bv8_201920_dagc, Bv8_201940_gjow, Bv8_201971z3007, Bv8_202050_zetn, Bv8_202080_ajdf, Bv8_202150_rqoa, Bv9_202220_ncoq, Bv9_202250_somr, Bv9_202260_yfck, Bv9_202270_kwgu, Bv9_202390_utpk, Bv9_202461z3013, Bv9_202470_poeu, Bv9_202530_pifg, Bv9_202580_sfeo, Bv9_202611z3015, Bv9_202660_nstj,
Bv9_202670_ampt, Bv9_202680_nqhq, Bv9_202700_huxy, Bv9_202720_pgxe, Bv9_202740_phwc, Bv9_202860_gwaj, Bv9_202880_iiwa, Bv9_202950_rner, Bv9_203000_cxiz, Bv9_203010_ugqy, Bv9_203020_ncgt, Bv9_203060_rnop, Bv9_203210_pypp, Bv9_203290_yzmh, Bv9_203391z3016, Bv9_203400_hmut, Bv9_203441z3019, Bv9_203580_wysd, Bv9_203610_dkoq, Bv9_203660_eijp, Bv9_203730_nfxy, Bv9_203830_hejg, Bv9_203840_mafo, Bv9_203860_ewyw, Bv9_203920_xdop,
Bv9_203950_yfks, Bv9_204020_mzyp, Bv9_204080_ycwh, Bv9_204100_aypi, Bv9_204400_rgmf, Bv9_204430_rfkt, Bv9_204431z3027, Bv9_204510_pdng, Bv9_204560_tcci, Bv9_204630_ksnw, Bv9_204660_sksi, Bv9_204701z3030, Bv9_204750_oqwn, Bv9_204760_iuup, Bv9_204850_hapw, Bv9_204860_whom, Bv9_204910_qiis, Bv9_204970_krwo, Bv9_204971z3039, Bv9_205001z3042, Bv9_205051z3046, Bv9_205080_mneh, Bv9_205090_yiyu, Bv9_205130_yfap, Bv9_205170_qjde,
Bv9_205190_dxpd, Bv9_205191z3051, Bv9_205210_rktd, Bv9_205240_sder, Bv9_205260_hgen, Bv9_205280_dwep, Bv9_205290_aeph, Bv9_205310_zyqz, Bv9_205361z3056, Bv9_205390_jdzu, Bv9_205400_xmef, Bv9_205410_fkcd, Bv9_205420_uchg, Bv9_205480_cnia, Bv9_205490_nrph, Bv9_205520_jtrr, Bv9_205720_mkog, Bv9_205740_xppn, Bv9_205850_sofh, Bv9_205920_axss, Bv9_205930_zwcx, Bv9_205951z3062, Bv9_205991z3063, Bv9_206020_orun, Bv9_206030_ydrt,
Bv9_206110_oaka, Bv9_206140_tayh, Bv9_206250_aktg, Bv9_206270_fnhk, Bv9_206310_ipdx, Bv9_206380_ymwz, Bv9_206520_irex, Bv9_206560_rgug, Bv9_206570_teyr, Bv9_206590_iagq, Bv9_206620_zpho, Bv9_206640_awjk, Bv9_206750_aefc, Bv9_206790_yded, Bv9_206820_xpqo, Bv9_206860_sike, Bv9_206881z3077, Bv9_206901z3078, Bv9_206901z3079, Bv9_206920_kkqt, Bv9_206930_ritx, Bv9_206940_fsam, Bv9_206950_yrsx, Bv9_206990_njce, Bv9_207010_feqc,
Bv9_207011z3085, Bv9_207161z3093, Bv9_207170_drix, Bv9_207180_eqzc, Bv9_207190_tztk, Bv9_207200_sawp, Bv9_207251z3099, Bv9_207330_qmjf, Bv9_207331z3100, Bv9_207341z3101, Bv9_207360_tggr, Bv9_207401z3108, Bv9_207430_hjtf, Bv9_207460_eezu, Bv9_207470_hknj, Bv9_207480_tipq, Bv9_207541z3115, Bv9_207600_hktf, Bv9_207620_smtw, Bv9_207690_djmi, Bv9_207691z3127, Bv9_207700_kcqy, Bv9_207710_demp, Bv9_207770_iwws, Bv9_207800_fcgn,
Bv9_207820_hxjx, Bv9_207830_hxcw, Bv9_207870_goyq, Bv9_207891z3133, Bv9_207911z3137, Bv9_207930_xjzk, Bv9_207960_fpfc, Bv9_207990_ogis, Bv9_208030_rhry, Bv9_208040_cuij, Bv9_208050_zwcg, Bv9_208210_tpoy, Bv9_208211z3147, Bv9_208280_fomf, Bv9_208321z3156, Bv9_208361z3157, Bv9_208370_cpuq, Bv9_208391z3160, Bv9_208431z3162, Bv9_208470_rzju, Bv9_208591z3166, Bv9_208651z3168, Bv9_208661z3171, Bv9_208661z3172, Bv9_208670_jjfi,
Bv9_208680_dutx, Bv9_208780_odwf, Bv9_208790_jwot, Bv9_208810_fmuh, Bv9_208841z3178, Bv9_208850_yrcj, Bv9_208870_ajdm, Bv9_208950_wdgr, Bv9_208960_aair, Bv9_208990_gyxr, Bv9_209000_fazn, Bv9_209010_yspj, Bv9_209080_aeyz, Bv9_209090_cuqy, Bv9_209130_eics, Bv9_209141z3187, Bv9_209141z3188, Bv9_209151z3193, Bv9_209170_oise, Bv9_209200_sify, Bv9_209250_ynix, Bv9_209260_snnj, Bv9_209340_sdqh, Bv9_209380_fddp, Bv9_209410_cyzr,
Bv9_209440_yiwp, Bv9_209470_cqmp, Bv9_209500_fuun, Bv9_209600_asxm, Bv9_209630_fsip, Bv9_209640_ukxq, Bv9_209731z3206, Bv9_209770_tdda, Bv9_209790_gwcy, Bv9_209800_ddmw, Bv9_209830_oycp, Bv9_209860_nxnd, Bv9_209870_mggp, Bv9_209880_mqmr, Bv9_209910_tzhd, Bv9_209920_ihrd, Bv9_209951z3213, Bv9_210001z3218, Bv9_210010_fiwa, Bv9_210101z3222, Bv9_210110_ykpd, Bv9_210111z3224, Bv9_210111z3225, Bv9_210130_ccar, Bv9_210160_hrhf,
Bv9_210190_ssfk, Bv9_210230_iyrq, Bv9_210240_ukhp, Bv9_210270_ygzg, Bv9_210331z3231, Bv9_210350_pocm, Bv9_210351z3233, Bv9_210351z3235, Bv9_210351z3236, Bv9_210370_mizj, Bv9_210440_cmje, Bv9_210460_fsmg, Bv9_210570_scfh, Bv9_210640_ycxr, Bv9_210670_faih, Bv9_210680_rscm, Bv9_210720_afwa, Bv9_210730_pjza, Bv9_210780_meuj, Bv9_210791z3245, Bv9_210820_epfe, Bv9_210850_jrhz, Bv9_210880_etud, Bv9_210910_xtfd, Bv9_210930_kwfz,
Bv9_210950_iapk, Bv9_210951z3248, Bv9_210980_izsj, Bv9_211030_encd, Bv9_211050_wuax, Bv9_211080_qkgc, Bv9_211140_goft, Bv9_211170_yzax, Bv9_211290_chfe, Bv9_211300_hjzj, Bv9_211340_ymuh, Bv9_211371z3259, Bv9_211380_kesw, Bv9_211390_ffdg, Bv9_211420_yrok, Bv9_211440_kfnu, Bv9_211450_phhx, Bv9_211500_wxdt, Bv9_211570_yucj, Bv9_211801z3264, Bv9_211910_gqsq, Bv9_212000_hoaf, Bv9_212030_ikjr, Bv9_212031z3268, Bv9_212070_xmgr,
Bv9_212220_dtfy, Bv9_212231z3271, Bv9_212270_wrmo, Bv9_212320_ficn, Bv9_212401z3276, Bv9_212421z3278, Bv9_212450_ddiq, Bv9_212480_ysax, Bv9_212560_sryt, Bv9_212620_eprt, Bv9_212630_hgzr, Bv9_212680_epcq, Bv9_212710_qsjg, Bv9_212730_dtda, Bv9_212830_spcy, Bv9_212840_tnos, Bv9_212860_gqnp, Bv9_212920_nxnj, Bv9_212940_tfwf, Bv9_213021z3285, Bv9_213070_tqaa, Bv9_213090_ottw, Bv9_213240_gfie, Bv9_213250_fqrj, Bv9_213281z3290,
Bv9_213291z3291, Bv9_213351z3294, Bv9_213400_rwok, Bv9_213580_wswy, Bv9_213620_kott, Bv9_213710_ztxf, Bv9_213730_edtz, Bv9_213760_tmsz, Bv9_213840_goma, Bv9_213940_wcye, Bv9_213960_qddk, Bv9_213990_onfs, Bv9_214010_kwcc, Bv9_214070_oggu, Bv9_214110_qsgt, Bv9_214121z3300, Bv9_214130_dujh, Bv9_214210_tnhh, Bv9_214300_nfsx, Bv9_214350_towm, Bv9_214410_jhxq, Bv9_214490_ofji, Bv9_214540_wzio, Bv9_214550_njyr, Bv9_214560_mazm,
Bv9_214660_wdra, Bv9_214710_zrnn, Bv9_214820_ehcz, Bv9_214870_neae, Bv9_214890_unfk, Bv9_214900_ohnt, Bv9_214940_guzp, Bv9_214950_nwuc, Bv9_215260_gddg, Bv9_215330_jixx, Bv9_215370_upgn, Bv9_215400_mpwy, Bv9_215520_prze, Bv9_215540_tmfz, Bv9_215560_zqao, Bv9_215600_fqzz, Bv9_215850_srwo, Bv9_215860_ztiz, Bv9_216110_uzyq, Bv9_216200_wwic, Bv9_216510_zaxc, Bv9_216730_patu, Bv9_216760_nmkn, Bv9_216780_fqah, Bv9_216810_kdkg,
Bv9_216880_hkhd, Bv9_216910_wrzw, Bv9_216970_pddk, Bv9_216980_zssi, Bv9_217040_nmtf, Bv9_217060_dfyd, Bv9_217130_fijd, Bv9_217180_fmkp, Bv9_217190_yxhs, Bv9_217210_wxcq, Bv9_217310_qsph, Bv9_217510_rkus, Bv9_217570_anqt, Bv9_217580_idyz, Bv9_217740_uajm, Bv9_217920_kzts, Bv9_217991z3318, Bv9_218111z3319, Bv9_218180_mcmt, Bv9_218220_kaca, Bv9_218221z3321, Bv9_218260_qqxq, Bv9_218340_sazm, Bv9_218400_gupp, Bv9_218530_cphe,
Bv9_218560_pszp, Bv9_218720_kmok, Bv9_218790_pnth, Bv9_218830_sfri, Bv9_218940_qjyx, Bv9_219030_hnou, Bv9_219170_mzpd, Bv9_219250_hgth, Bv9_219390_qgqq, Bv9_219410_nrmx, Bv9_219450_uuik, Bv9_219630_ipcu, Bv9_219680_utem, Bv9_219750_qtdu, Bv9_219810_xnsc, Bv9_219960_toqw, Bv9_220010_kdtt, Bv9_220040_qkkj, Bv9_220060_jpzi, Bv9_220200_cmrs, Bv9_220220_yhtg, Bv9_220230_yqft, Bv9_220440_igem, Bv9_220570_ynwi, Bv9_220620_iazt,
Bv9_220650_jyxf, Bv9_220720_ahxi, Bv9_220810_gzwu, Bv9_220820_qnpz, Bv9_220850_qfqq, Bv9_221020_azmu, Bv9_221050_ksuy, Bv9_221150_faqz, Bv9_221380_fxzg, Bv9_221480_yrwt, Bv9_221510_mwpu, Bv9_221520_gtjj, Bv9_221530_gqnm, Bv9_221830_jnfi, Bv9_221890_dfpa, Bv9_221910_gpjx, Bv9_221971z3331, Bv9_221990_wdgq, Bv9_222000_heoc, Bv9_222030_hdkm, Bv9_222110_roje, Bv9_222180_staw, Bv9_222260_pdzu, Bv9_222360_scza, Bv9_222601z3334
